Organism: Xenopus tropicalis

Inferred computationally, by protein orthology, from the curated human pathway; names of forms and residue numbers follow that pathway's proteins.

Steps in order:

1. Activated FGFR1 binds FRS2
Activated FGFR1 + FRS2(1-508) → Activated FGFR1:FRS2
Location: plasma membrane
Where:
  Activated FGFR1 = any of Activated FGFR1b homodimer, Activated FGFR1c homodimer, Activated FGFR1c bound to FGF23:Klotho
  Activated FGFR1b homodimer = complex of p-8Y-FGFR1b dimer, 2 FGFR1b-binding FGFs, HS
  p-8Y-FGFR1b dimer = complex of 2 p-8Y-FGFR1b (fgfr1)
  p-8Y-FGFR1b (fgfr1): with O4'-phospho-L-tyrosine at 463, O4'-phospho-L-tyrosine at 583, O4'-phospho-L-tyrosine at 585, O4'-phospho-L-tyrosine at 653, O4'-phospho-L-tyrosine at 654, O4'-phospho-L-tyrosine at 730, O4'-phospho-L-tyrosine at 766, O4'-phospho-L-tyrosine at 776
  FGFR1b-binding FGFs = any of FGF1, FGF2(143-288), FGF3, FGF10, FGF22
  HS = heparan sulfate
  Activated FGFR1c homodimer = complex of 2 p-8Y-FGFR1c (fgfr1), HS, 2 FGFR1c-binding FGFs
  p-8Y-FGFR1c (fgfr1): with O4'-phospho-L-tyrosine at 463, O4'-phospho-L-tyrosine at 583, O4'-phospho-L-tyrosine at 585, O4'-phospho-L-tyrosine at 653, O4'-phospho-L-tyrosine at 654, O4'-phospho-L-tyrosine at 730, O4'-phospho-L-tyrosine at 766, O4'-phospho-L-tyrosine at 776
  FGFR1c-binding FGFs = any of FGF1, FGF2(143-288), FGF4, FGF5-1, FGF6, FGF8-1, FGF9, fgf23.2 {O-(N-acetylamino)galactosyl-L-threonine at 178}
  Activated FGFR1c bound to FGF23:Klotho = complex of 2 Klotho bound to FGF23, 2 p-8Y-FGFR1c (fgfr1), HS
  Klotho bound to FGF23 = complex of fgf23.2, Klotho homodimer
  Klotho homodimer = complex of 2 Klotho
  Klotho = any of Membrane-bound Klotho homodimer, Secreted Klotho homodimer
  Membrane-bound Klotho homodimer = complex of 2 KL-1
  Secreted Klotho homodimer = complex of 2 KL-2
  Activated FGFR1:FRS2 = complex of Activated FGFR1, FRS2(1-508)
Evidence (PubMed): 9660748, 18373495, 10629055
Follows, from another pathway: Autocatalytic phosphorylation of FGFR1b; Autocatalytic phosphorylation of FGFR1c; Autocatalytic phosphorylation of Klotho-bound FGFR1c
Followed by: step 2

2. Activated FGFR1 phosphorylates FRS2
Activated FGFR1:FRS2 [plasma membrane] + 6 ATP [cytosol] → 6 ADP [cytosol] + Activated FGFR1:p-FRS2 [plasma membrane]
Catalyst: Activated FGFR1:FRS2 [plasma membrane], protein tyrosine kinase activity (EC 2.7.10.2)
Where:
  Activated FGFR1:p-FRS2 = complex of Activated FGFR1, phospho-frs2(1-508) {O4'-phospho-L-tyrosine at 436, O4'-phospho-L-tyrosine at 196, O4'-phospho-L-tyrosine at 306, O4'-phospho-L-tyrosine at 349, O4'-phospho-L-tyrosine at 392, O4'-phospho-L-tyrosine at 471}
Evidence (PubMed): 9632781, 12026167, 8780727, 9182757
Followed by: step 8, step 5
Leads on, in another pathway, to: Activated FGFR1:p-FRS2 binds GRB2:GAB1:PIK3R1

3. Activated FGFR1 binds FRS3
Activated FGFR1 + FRS3 → Activated FGFR1:FRS3
Location: plasma membrane
Where:
  Activated FGFR1:FRS3 = complex of Activated FGFR1, FRS3
Evidence (PubMed): 9660748, 15094036, 19187780, 10629055
Follows, from another pathway: Autocatalytic phosphorylation of FGFR1b; Autocatalytic phosphorylation of FGFR1c; Autocatalytic phosphorylation of Klotho-bound FGFR1c
Followed by: step 4

4. Activated FGFR1 phosphorylates FRS3
5 ATP [cytosol] + Activated FGFR1:FRS3 [plasma membrane] → 5 ADP [cytosol] + Activated FGFR1:p-FRS3 [plasma membrane]
Catalyst: Activated FGFR1:FRS3 [plasma membrane], protein tyrosine kinase activity (EC 2.7.10.2)
Where:
  Activated FGFR1:p-FRS3 = complex of Activated FGFR1, phospho-frs3
  phospho-frs3: with O4'-phospho-L-tyrosine at 192, O4'-phospho-L-tyrosine at 287, O4'-phospho-L-tyrosine at 322, O4'-phospho-L-tyrosine at 417, O4'-phospho-L-tyrosine at 455
Evidence (PubMed): 9182757, 12419216
Followed by: step 8, step 5

5. Activated FGFR1:p-FRS bind to PPTN11
Activated FGFR1:p-FRS [plasma membrane] + PTPN11 [cytosol] → Activated FGFR1:p-FRS:PTPN11 [plasma membrane]
Where:
  Activated FGFR1:p-FRS = any of Activated FGFR1:p-FRS2, Activated FGFR1:p-FRS3
  Activated FGFR1:p-FRS:PTPN11 = complex of Activated FGFR1:p-FRS, PTPN11
Evidence (PubMed): 9632781, 14534538
Followed by: step 6

6. Activated FGFR1:p-FRS phosphorylates PPTN11
2 ATP [cytosol] + Activated FGFR1:p-FRS:PTPN11 [plasma membrane] → 2 ADP [cytosol] + Activated FGFR1:p-FRS:p-PTPN11 [plasma membrane]
Catalyst: Activated FGFR1:p-FRS:PTPN11 [plasma membrane], protein tyrosine kinase activity (EC 2.7.10.2)
Where:
  Activated FGFR1:p-FRS:p-PTPN11 = complex of Activated FGFR1:p-FRS, p-Y542,Y580-PTPN11 (ptpn11)
  p-Y542,Y580-PTPN11 (ptpn11): with O4'-phospho-L-tyrosine at 542, O4'-phospho-L-tyrosine at 580
Evidence (PubMed): 18373495, 9299490, 14534538
Followed by: step 7

7. Activated FGFR1:p-FRS:p-PTPN11 activates RAS nucleotide exchange
GTP [cytosol] + p21 RAS:GDP [plasma membrane] → GDP [cytosol] + p21 RAS:GTP [plasma membrane]
Activated by: Activated FGFR1:p-FRS:p-PTPN11 [plasma membrane]
Where:
  p21 RAS:GDP = complex of GDP, Ghost homologue of mature p21 RAS
  p21 RAS:GTP = complex of GTP, Ghost homologue of mature p21 RAS
Evidence (PubMed): 17227708, 9632781, 18452557

8. Activated FGFR1:p-FRS binds GRB2:SOS1
GRB2-1:SOS1 [cytosol] + Activated FGFR1:p-FRS [plasma membrane] → Activated FGFR1:p-FRS2:GRB2:SOS1 [plasma membrane]
Where:
  GRB2-1:SOS1 = complex of SOS1, GRB2-1
  Activated FGFR1:p-FRS2:GRB2:SOS1 = complex of GRB2-1:SOS1, Activated FGFR1:p-FRS
Evidence (PubMed): 11353842, 11447289, 8780727, 9182757, 7559490
Followed by: step 9
Leads on, in another pathway, to: RAS GEFs promote RAS nucleotide exchange

9. Activated FGFR1:p-FRS:GRB2:SOS1 activates RAS nucleotide exchange
GTP [cytosol] + p21 RAS:GDP [plasma membrane] → GDP [cytosol] + p21 RAS:GTP [plasma membrane]
Catalyst: Activated FGFR1:p-FRS2:GRB2:SOS1 [plasma membrane], guanyl-nucleotide exchange factor activity
Evidence (PubMed): 8493579

Participating genes (18): fgf1, fgf10, fgf2, fgf22, fgf23.2, fgf3, fgf4, fgf5, fgf6, fgf8, fgf9, fgfr1, frs2, frs3, grb2, kl, ptpn11, sos1

These steps make up the pathway: FRS-mediated FGFR1 signaling
Reactome R-XTR-5654693

Parent pathway: Downstream signaling of activated FGFR1

Evidence (PubMed): 10377388, 18452557, 11447289, 15863030, 9182757, 16682955